Glycerol degradation via glycerol kinase pathway in Fructilactobacillus sanfranciscensis TMW 1.1304

Class: Polyol metabolism. Proteins placed by automatic annotation (unreviewed entries).

Sub-pathway: sn-glycerol 3-phosphate from glycerol
Step 1 of 1: glycerol kinase (EC 2.7.1.30). Genes: glpK (LSA_02720, G2KTB3), glpK (LSA_06940, G2KTK9)
  glycerol + ATP = sn-glycerol 3-phosphate + ADP + H(+) [RHEA:21644]
